Organism: Paraconexibacter antarcticus 02-257, genome GCF_024220175.1 (Actinomycetota); 5 of 8 orthologous groups of one pathway present.

- PdxB, 4-phosphoerythronate dehydrogenase (COG1052; EC 1.1.1.290): NBH00_RS18840 (WP_254570118.1, 305 aa)
- dxs, Deoxyxylulose-5-phosphate synthase (COG1154; EC 2.2.1.7): NBH00_RS14490 (WP_254569305.1, 661 aa)
- pdxH, Pyridoxine/pyridoxamine 5'-phosphate oxidase (COG0259; EC 1.4.3.5): NBH00_RS15825 (WP_254569560.1, 227 aa)
- SNZ1, Pyridoxal 5'-phosphate synthase subunit PdxS (COG0214; EC 4.3.3.6): NBH00_RS15045 (WP_254569409.1, 294 aa)
- SNZ2, Pyridoxal 5'-phosphate synthase subunit PdxT (glutamine amidotransferase) (COG0311; EC 4.3.3.6): NBH00_RS15050 (WP_254569410.1, 198 aa)
Not found in this genome: pdxA (COG1995), pdxJ (COG0854), pdxK (COG2240)

Pathway or system: Pyridoxal phosphate biosynthesis.
